Organism: Salvia bowleyana
Source: MapMan bin assignment (PLAZA 5.0)

Pre-40S nuclear assembly (27):
SalBow1G0807 SalBow1G2678 SalBow1G7987 SalBow2G0244 SalBow2G0826 SalBow2G0990 SalBow2G1504 SalBow2G1921 SalBow2G2772 SalBow3G2891 SalBow3G3235 SalBow3G4510 SalBow4G2121 SalBow4G2875 SalBow4G3252 SalBow5G1400 SalBow5G3252 SalBow5G3782 SalBow5G4664 SalBow6G0518 SalBow6G0551 SalBow6G4122 SalBow6G4182 SalBow7G3138 SalBow7G4572
SalBow8G0566 SalBow8G4792

Pre-40S nuclear export (3):
SalBow6G1632, SalBow6G1219, SalBow1G2458

MapMan bin: Protein biosynthesis > ribosome biogenesis > small ribosomal subunit (SSU) > SSU processome
Identifier: 17.1.3.2
Parent bin: Protein biosynthesis > ribosome biogenesis > small ribosomal subunit (SSU)
Child terms with annotated genes: Protein biosynthesis > ribosome biogenesis > small ribosomal subunit (SSU) > SSU processome > pre-40S ribosomal subunit nuclear assembly (27); Protein biosynthesis > ribosome biogenesis > small ribosomal subunit (SSU) > SSU processome > pre-40S ribosomal subunit nuclear export (3)
